Carbohydrate-active enzymes of one genome, by CAZy family (locus or protein name [GenBank protein]).
Glycoside Hydrolases (GH) in 30 proteins; GlycosylTransferases (GT) in 21 proteins; Polysaccharide Lyases (PL) in 1 proteins; Carbohydrate Esterases (CE) in 4 proteins; Carbohydrate-Binding Modules (CBM) in 8 proteins

GH2 (1): HXT04_10565 [QTQ17095.1]
GH3 (5): HXT04_04745 [QTQ16063.1]; HXT04_00510 [QTQ15307.1]; HXT04_03475 [QTQ15836.1]; HXT04_09085 [QTQ16835.1]; HXT04_07975 [QTQ16630.1]
GH4 (1): HXT04_05700 [QTQ16221.1]
GH13 (1): HXT04_00330 [QTQ15274.1]
GH18 (1): HXT04_10095 [QTQ17017.1]
GH20 (1): HXT04_09330 [QTQ16873.1]
GH23 (3): HXT04_09710 [QTQ16944.1]; HXT04_00665 [QTQ15335.1]; HXT04_00360 [QTQ17313.1]
GH28 (1): HXT04_10495 [QTQ17083.1]
GH38 (1): HXT04_03910 [QTQ15913.1]
GH43+CBM91 (1): HXT04_10640 [QTQ17110.1]
GH57 (2): HXT04_05725 [QTQ16225.1]; HXT04_04865 [QTQ16082.1]
GH63 (1): HXT04_01350 [QTQ15456.1]
GH77 (2): HXT04_00335 [QTQ15275.1]; HXT04_00855 (MalQ) [QTQ15366.1]
GH88 (1): HXT04_10560 [QTQ17094.1]
GH105 (2): HXT04_00540 [QTQ15312.1]; HXT04_01800 [QTQ15541.1]
GH120 (1): HXT04_02145 [QTQ15598.1]
GH130 (1): HXT04_04750 [QTQ16064.1]
GH154 (1): HXT04_10555 [QTQ17093.1]
GH191 (1): HXT04_02300 [QTQ15625.1]
GHnc (1): HXT04_08960 [QTQ16810.1]
GT2 (4): HXT04_05915 [QTQ16260.1]; HXT04_08720 [QTQ16766.1]; HXT04_01385 [QTQ15463.1]; HXT04_08685 [QTQ16760.1]
GT4 (7): HXT04_05955 [QTQ16267.1]; HXT04_06480 [QTQ16364.1]; HXT04_08130 [QTQ16659.1]; HXT04_08665 [QTQ16756.1]; HXT04_05960 [QTQ16268.1]; HXT04_05935 [QTQ16264.1]; HXT04_08630 [QTQ16749.1]
GT5 (1): HXT04_05380 (GlgA) [QTQ16164.1]
GT26 (1): HXT04_01680 [QTQ15518.1]
GT28 (2): HXT04_06465 [QTQ16361.1]; HXT04_05020 [QTQ16106.1]
GT35 (1): HXT04_01740 [QTQ15530.1]
GT51 (2): HXT04_07140 [QTQ16478.1]; HXT04_07310 [QTQ16509.1]
GT119 (2): HXT04_05290 (RodA) [QTQ16147.1]; HXT04_04130 [QTQ15952.1]
GTnc (1): HXT04_05905 [QTQ16258.1]
CE8 (1): HXT04_10520 [QTQ17087.1]
CE9 (2): HXT04_08435 (NagA) [QTQ16716.1]; HXT04_06745 [QTQ16407.1]
CE12 (1): HXT04_09770 [QTQ16955.1]
CBM48+GH13 (1): HXT04_01735 (GlgX) [QTQ15529.1]
CBM50 (2): HXT04_07130 [QTQ16476.1]; HXT04_00670 [QTQ15336.1]
CBM50+CBM50 (3): HXT04_03075 [QTQ15765.1]; HXT04_02605 [QTQ15681.1]; HXT04_04075 [QTQ15942.1]
CBM66+PLnc (1): HXT04_00545 [QTQ17316.1]

Together, these records describe Treponema parvum OMZ 843.